Organism: Geobacter pickeringii. Proteins placed by automatic annotation (unreviewed entries).

Sub-pathway: D-alanine from L-alanine
Step 1 of 1: alanine racemase (EC 5.1.1.1). Genes: GPICK_13380 (A0A0B5BI76)
  L-alanine = D-alanine [RHEA:20249]

Pathway: D-alanine biosynthesis (amino-acid biosynthesis) in Geobacter pickeringii.
